Organism: Chitinimonas arctica. Proteins placed by automatic annotation (unreviewed entries).

Sub-pathway: AMP from IMP
Step 1 of 2: adenylosuccinate synthase (EC 6.3.4.4). Genes: purA (FNU76_18660, A0A516SJ85)
  IMP + L-aspartate + GTP = N(6)-(1,2-dicarboxyethyl)-AMP + GDP + phosphate + 2 H(+) [RHEA:15753]
Step 2 of 2: adenylosuccinate lyase (EC 4.3.2.2). Genes: purB (FNU76_07650, A0A516SDK7)
  (2S)-2-[5-amino-1-(5-phospho-beta-D-ribosyl)imidazole-4-carboxamido]succinate = 5-amino-1-(5-phospho-beta-D-ribosyl)imidazole-4-carboxamide + fumarate [RHEA:23920]
  N(6)-(1,2-dicarboxyethyl)-AMP = fumarate + AMP [RHEA:16853]

Pathway: AMP biosynthesis via de novo pathway (purine metabolism) in Chitinimonas arctica.
